S-adenosyl-L-methionine biosynthesis in Streptomyces qinglanensis

Class: Amino-acid biosynthesis. Proteins placed by automatic annotation (unreviewed entries).

Sub-pathway: S-adenosyl-L-methionine from L-methionine
Step 1 of 1: methionine adenosyltransferase (EC 2.5.1.6). Genes: metK (SAMN05421870_11631, A0A1H9W9V3)
  L-methionine + ATP + H2O = S-adenosyl-L-methionine + phosphate + diphosphate [RHEA:21080]
